Ubiquinone and other terpenoid-quinone biosynthesis in Candidatus Methylopumilus planktonicus
Subsystem of KBase model GCF_000981505.1, a genome-scale metabolic model of Candidatus Methylopumilus planktonicus. It holds 14 reactions and 8 genes.
The model file names no subsystems; reactions are grouped by the subsystem or pathway that their identifiers have in BiGG, VMH, KEGG or MetaCyc, so a group may be only a fragment of its pathway.

- 2-Oxoglutarate + L-Tyrosine <=> L-Glutamate + p-hydroxyphenylpyruvate in the cytosol. L-Tyrosine:2-oxoglutarate aminotransferase (EC 2.6.1.1, 2.6.1.5, 2.6.1.57), encoded by (BN1208_RS03700 and BN1208_RS03190) or (BN1208_RS00910 and BN1208_RS03565).
- SHCHC => H2O + Succinylbenzoate in the cytosol. (1R,6R)-6-hydroxy-2-succinylcyclohexa-2,4-diene-1-carboxylate hydrolyase (2-succinylbenzoate-forming) (EC 4.2.1.113), no gene assigned.
- ATP + CoA + Succinylbenzoate => PPi + AMP + H+ + Succinylbenzoyl-CoA in the cytosol. O-Succinylbenzoate:CoA ligase (AMP-forming) (EC 6.2.1.26), no gene assigned.
- Succinylbenzoyl-CoA => CoA + 1-4-Dihydroxy-2-naphthoate in the cytosol. O-Succinylbenzoyl-CoA 1,4-dihydroxy-2-naphthoate-lyase (EC 4.1.3.36), no gene assigned.
- S-Adenosyl-L-methionine + 2-Octaprenyl-6-methoxy-1,4-benzoquinone => S-Adenosyl-homocysteine + H+ + 2-Octaprenyl-3-methyl-6-methoxy-1,4-benzoquinone in the cytosol. rxn03397_c0 (EC 2.1.1.201), no gene assigned.
- S-Adenosyl-L-methionine + 2-Octaprenyl-3-methyl-5-hydroxy-6-methoxy-1,4-benzoquinone <=> S-Adenosyl-homocysteine + H+ + Ubiquinone-8 in the cytosol. 3-demethylubiquinone-9 3-o-methyltransferase (EC 2.1.1.64), encoded by BN1208_RS04390.
- S-Adenosyl-L-methionine + 2-Octaprenyl-6-hydroxyphenol <=> S-Adenosyl-homocysteine + H+ + 2-Octaprenyl-6-methoxyphenol in the cytosol. S-adenosyl-L-methionine:3-(all-trans-octaprenyl)benzene-1,2-diol 2-O-methyltransferase (EC 2.1.1.222), encoded by BN1208_RS04390.
- NADPH + O2 + H+ + 2-Octaprenyl-3-methyl-6-methoxy-1,4-benzoquinone => H2O + NADP + 2-Octaprenyl-3-methyl-5-hydroxy-6-methoxy-1,4-benzoquinone in the cytosol. 2-Octaprenyl-3-methyl-6-methoxy-1,4-benzoquinone ,NADPH2:oxygen oxidoreductase (EC 1.14.13.-), encoded by BN1208_RS07105.
- Chorismate => Isochorismate in the cytosol. Chorismate hydroxymutase (EC 5.4.4.2, 5.4.99.6), no gene assigned.
- Chorismate => Pyruvate + 4-Hydroxybenzoate in the cytosol. chorismate pyruvate-lyase (4-hydroxybenzoate-forming) (EC 4.1.3.40), no gene assigned.
- 4-Hydroxybenzoate + Solanesyl diphosphate <=> PPi + H+ + Nonaprenyl-4-hydroxybenzoate in the cytosol. solanesyl-diphosphate:4-hydroxybenzoate nonaprenyltransferase (EC 2.5.1.39), encoded by BN1208_RS00250.
- 4-Hydroxybenzoate + Farnesylfarnesylgeraniol => PPi + H+ + 3-Octaprenyl-4-hydroxybenzoate in the cytosol. all-trans-octaprenyl-diphosphate:4-hydroxybenzoate 3-octaprenyltransferase (EC 2.5.1.-, 2.5.1.39), encoded by BN1208_RS00250.
- H+ + 3-Octaprenyl-4-hydroxybenzoate => CO2 + 2-Octaprenylphenol in the cytosol. 3-octaprenyl-4-hydroxybenzoate carboxy-lyase (EC 4.1.1.-), no gene assigned.
- NADPH + O2 + H+ + 2-Octaprenylphenol => H2O + NADP + 2-Octaprenyl-6-hydroxyphenol in the cytosol. rxn03394 (EC 1.14.13.-), encoded by BN1208_RS05385.

Genes: BN1208_RS04390, BN1208_RS00250, BN1208_RS03700, BN1208_RS03190, BN1208_RS00910, BN1208_RS03565, BN1208_RS07105, BN1208_RS05385